# Chromatin organisation > histone chaperone activities > CAF1 histone chaperone complex

Organism: Helianthus annuus
Source: MapMan bin assignment (PLAZA 5.0)

Chromatin organisation > histone chaperone activities > CAF1 histone chaperone complex > component CAF1a/FAS1 (1):
- HanXRQChr16g0511741

Chromatin organisation > histone chaperone activities > CAF1 histone chaperone complex > component CAF1b/FAS2 (2):
- HanXRQChr04g0116511
- HanXRQChr04g0116521

Chromatin organisation > histone chaperone activities > CAF1 histone chaperone complex > component CAF1c/MSI (8):
- HanXRQChr01g0021821
- HanXRQChr01g0021881
- HanXRQChr02g0031691
- HanXRQChr02g0033121
- HanXRQChr02g0058821
- HanXRQChr03g0060811
- HanXRQChr09g0276451
- HanXRQChr17g0544211

Identifier: 12.2.1
Parent bin: Chromatin organisation > histone chaperone activities
Child terms with annotated genes: Chromatin organisation > histone chaperone activities > CAF1 histone chaperone complex > component CAF1a/FAS1 (1); Chromatin organisation > histone chaperone activities > CAF1 histone chaperone complex > component CAF1b/FAS2 (2); Chromatin organisation > histone chaperone activities > CAF1 histone chaperone complex > component CAF1c/MSI (8)
